Tetrahydrofolate biosynthesis in Lachnellula willkommii

Class: Cofactor biosynthesis. Proteins placed by automatic annotation (unreviewed entries).

Sub-pathway: 4-aminobenzoate from chorismate
Step 1 of 2: aminodeoxychorismate synthase (EC 2.6.1.85). Genes: ABZ1 (LAWI1_G005184, A0A559MEJ9)
  chorismate + L-glutamine = 4-amino-4-deoxychorismate + L-glutamate [RHEA:11672]

Sub-pathway: 7,8-dihydrofolate from 2-amino-4-hydroxy-6-hydroxymethyl-7,8-dihydropteridine diphosphate and 4-aminobenzoate
Step 1 of 2: dihydropteroate synthase (EC 2.5.1.15); 2-amino-4-hydroxy-6-hydroxymethyldihydropteridine diphosphokinase (EC 2.7.6.3); dihydroneopterin aldolase (EC 4.1.2.25). Genes: fol1 (LAWI1_G003241, A0A559MBI9)
  (7,8-dihydropterin-6-yl)methyl diphosphate + 4-aminobenzoate = 7,8-dihydropteroate + diphosphate [RHEA:19949]
  6-hydroxymethyl-7,8-dihydropterin + ATP = (7,8-dihydropterin-6-yl)methyl diphosphate + AMP + H(+) [RHEA:11412]
  7,8-dihydroneopterin = 6-hydroxymethyl-7,8-dihydropterin + glycolaldehyde [RHEA:10540]

Not placed at a step:
Other members. Genes: DYR (LAWI1_G003264, A0A559MGX5)
